Gluconeogenesis in Monascus purpureus

Class: Carbohydrate biosynthesis. Proteins placed by automatic annotation (unreviewed entries).

Member: pyruvate, water dikinase (EC 2.7.9.2). Genes: MPDQ_006182 (A0A507QYJ6)
  pyruvate + ATP + H2O = phosphoenolpyruvate + AMP + phosphate + 2 H(+) [RHEA:11364]
Member: triose-phosphate isomerase (EC 5.3.1.1). Genes: TPI1 (MPDQ_002462, A0A507QKC7), MPDQ_005871 (A0A507QVW9)
  D-glyceraldehyde 3-phosphate = dihydroxyacetone phosphate [RHEA:18585]
Member: phosphoenolpyruvate carboxykinase (ATP) (EC 4.1.1.49). Genes: PCK1 (MPDQ_003437, A0A507QMT1)
  oxaloacetate + ATP = phosphoenolpyruvate + ADP + CO2 [RHEA:18617]
Member: pyruvate carboxylase (EC 6.4.1.1). Genes: PYC1 (MPDQ_005983, A0A507QXM8)
  hydrogencarbonate + pyruvate + ATP = oxaloacetate + ADP + phosphate + H(+) [RHEA:20844]
